Organism: Rhodospirillum rubrum ATCC 11170, genome GCF_000013085.1 (Alphaproteobacteria); 6 of 8 orthologous groups of one pathway present.

- PdxB, 4-phosphoerythronate dehydrogenase (COG1052; EC 1.1.1.290): RRU_RS09430 (WP_011389568.1, 323 aa), RRU_RS19545 (WP_011391537.1, 328 aa)
  4-phospho-D-erythronate + NAD(+) = (R)-3-hydroxy-2-oxo-4-phosphooxybutanoate + NADH + H(+)
- dxs, Deoxyxylulose-5-phosphate synthase (COG1154; EC 2.2.1.7): RRU_RS00275 (WP_011387815.1, 645 aa), RRU_RS13535 (WP_011390369.1, 645 aa)
  D-glyceraldehyde 3-phosphate + pyruvate + H(+) = 1-deoxy-D-xylulose 5-phosphate + CO2
- pdxA, 4-hydroxy-L-threonine phosphate dehydrogenase PdxA (COG1995; EC 1.1.1.262): RRU_RS02275 (WP_011388191.1, 344 aa)
  4-(phosphooxy)-L-threonine + NAD(+) = 3-amino-2-oxopropyl phosphate + CO2 + NADH
- pdxJ, Pyridoxine 5'-phosphate synthase PdxJ (COG0854; EC 2.6.99.2): RRU_RS09620 (WP_011389607.1, 249 aa)
  3-amino-2-oxopropyl phosphate + 1-deoxy-D-xylulose 5-phosphate = pyridoxine 5'-phosphate + phosphate + 2 H2O + H(+)
- pdxK, Pyridoxal/pyridoxine/pyridoxamine kinase (COG2240; EC 2.7.1.35): RRU_RS05975 (WP_014626109.1, 288 aa), RRU_RS06275 (WP_011388954.1, 291 aa)
  pyridoxal + ATP = pyridoxal 5'-phosphate + ADP + H(+)
- pdxH, Pyridoxine/pyridoxamine 5'-phosphate oxidase (COG0259; EC 1.4.3.5): RRU_RS13575 (WP_011390377.1, 201 aa)
  (1) pyridoxamine 5'-phosphate + O2 + H2O = pyridoxal 5'-phosphate + H2O2 + NH4(+). (2) pyridoxine 5'-phosphate + O2 = pyridoxal 5'-phosphate + H2O2
Not found in this genome: SNZ1 (COG0214), SNZ2 (COG0311)

Pathway or system: Pyridoxal phosphate biosynthesis.
